One subsystem of EMBL GEMs Lacunisphaera limnophila IG16b, a genome-scale metabolic model of Lacunisphaera limnophila IG16b: 13 reactions and 12 genes.
The model file names no subsystems; reactions are grouped by the subsystem or pathway that their identifiers have in BiGG, VMH, KEGG or MetaCyc, so a group may be only a fragment of its pathway.

reaction | equation | compartment | EC | gene rule | PMID
Aspartate kinase | L-Aspartate + ATP <=> 4-Phospho-L-aspartate + ADP | cytosol | 2.7.2.4 | WP_069962807.1 or WP_069963418.1 | -
Aspartate-semialdehyde dehydrogenase | L-Aspartate 4-semialdehyde + Nicotinamide adenine dinucleotide phosphate + Phosphate <=> 4-Phospho-L-aspartate + H+ + Nicotinamide adenine dinucleotide phosphate - reduced | cytosol | 1.2.1.11 | WP_069963129.1 | -
L-allo-threonine dehydrogenase | L-Allo-threonine + Nicotinamide adenine dinucleotide phosphate <=> L-2-Amino-3-oxobutanoate + H+ + Nicotinamide adenine dinucleotide phosphate - reduced | cytosol | 1.1.1.381 | WP_069961454.1 | -
Homoserine dehydrogenase (NADPH) | L-Homoserine + Nicotinamide adenine dinucleotide phosphate <=> L-Aspartate 4-semialdehyde + H+ + Nicotinamide adenine dinucleotide phosphate - reduced | cytosol | 1.1.1.3 | WP_069963418.1 | -
Dihydrodipicolinate synthase | L-Aspartate 4-semialdehyde + Pyruvate => 2,3-Dihydrodipicolinate + H+ + 2 H2O | cytosol | - | WP_069962952.1 | -
Dihydrodipicolinate reductase (NADPH) | 2,3-Dihydrodipicolinate + H+ + Nicotinamide adenine dinucleotide phosphate - reduced => Nicotinamide adenine dinucleotide phosphate + 2,3,4,5-Tetrahydrodipicolinate | cytosol | 1.3.1.26 | WP_069962953.1 | -
Tetrahydrodipicolinate succinylase | H2O + Succinyl-CoA + 2,3,4,5-Tetrahydrodipicolinate => Coenzyme A + N-Succinyl-2-L-amino-6-oxoheptanedioate | cytosol | 2.3.1.117 | - | -
Succinyldiaminopimelate transaminase | 2-Oxoglutarate + N-Succinyl-LL-2,6-diaminoheptanedioate <=> L-Glutamate + N-Succinyl-2-L-amino-6-oxoheptanedioate | cytosol | 2.6.1.17 | - | -
Homoserine kinase | ATP + L-Homoserine => ADP + H+ + O-Phospho-L-homoserine | cytosol | 2.7.1.39 | WP_069962628.1 | -
Threonine synthase | H2O + O-Phospho-L-homoserine => Phosphate + L-Threonine | cytosol | 4.2.3.1 | WP_069962808.1 | -
Succinyl-diaminopimelate desuccinylase | H2O + N-Succinyl-LL-2,6-diaminoheptanedioate => LL-2,6-Diaminoheptanedioate + Succinate | cytosol | 3.5.1.18 | WP_069960450.1 or WP_069960563.1 | -
Diaminopimelate epimerase | LL-2,6-Diaminoheptanedioate <=> Meso-2,6-Diaminoheptanedioate | cytosol | 5.1.1.7 | WP_069963382.1 | -
Diaminopimelate decarboxylase | Meso-2,6-Diaminoheptanedioate + H+ => CO2 + L-Lysine | cytosol | 4.1.1.20 | WP_069961078.1 | -

Subsystem: Threonine and Lysine Metabolism